# alcoholic pancreatitis

Organism: Mus musculus
Source: Rat Genome Database disease ontology annotations
Evidence codes: ISO sequence orthology

Acute or chronic INFLAMMATION of the PANCREAS due to excessive ALCOHOL DRINKING. Alcoholic pancreatitis usually presents as an acute episode but it is a chronic progressive disease in alcoholics.

Genes annotated directly (6):
- Ca2 (carbonic anhydrase 2): ISO PMID:15831920
- Cck (cholecystokinin): disease progression, ISO PMID:11185710
- Cftr (CF transmembrane conductance regulator): ISO PMID:26089335
- Pthlh (parathyroid hormone-like peptide): ISO from CTD PMID:22280800
- Ugt1a7c (UDP glucuronosyltransferase 1 family, polypeptide A7C): ISO PMID:12806614
- Vwf (Von Willebrand factor): ISO PMID:30214418

Identifier: DOID:4988
Parent terms: is a pancreatitis; is a Alcohol-Related Disorders
